Organism: Afipia clevelandensis ATCC 49720. Proteins placed by automatic annotation (unreviewed entries).

Sub-pathway: 1-deoxy-D-xylulose 5-phosphate from D-glyceraldehyde 3-phosphate and pyruvate
Step 1 of 1: 1-deoxy-D-xylulose-5-phosphate synthase (EC 2.2.1.7). Genes: dxs (HMPREF9696_03927, K8NUF3), dxs (HMPREF9696_00262, K8PPI4)
  D-glyceraldehyde 3-phosphate + pyruvate + H(+) = 1-deoxy-D-xylulose 5-phosphate + CO2 [RHEA:12605]

Pathway: 1-deoxy-D-xylulose 5-phosphate biosynthesis (metabolic intermediate biosynthesis) in Afipia clevelandensis ATCC 49720.
